CTP biosynthesis via de novo pathway in Lactobacillus hamsteri DSM 5661 = JCM 6256

Class: Pyrimidine metabolism. Proteins placed by automatic annotation (unreviewed entries).

Sub-pathway: UDP from UMP (UMPK route)
Step 1 of 1: UMP kinase (EC 2.7.4.22). Genes: pyrH (FC39_GL000509, A0A0R1Y4S3)
  UMP + ATP = UDP + ADP [RHEA:24400]

Sub-pathway: CTP from UDP
Step 2 of 2: CTP synthase (glutamine hydrolyzing) (EC 6.3.4.2). Genes: pyrG (FC39_GL001689, A0A0R1YGG3)
  UTP + L-glutamine + ATP + H2O = CTP + L-glutamate + ADP + phosphate + 2 H(+) [RHEA:26426]
  UTP + NH4(+) + ATP = CTP + ADP + phosphate + 2 H(+) [RHEA:16597]
  L-glutamine + H2O = L-glutamate + NH4(+) [RHEA:15889]
